Organism: Daedalea quercina L-15889. Proteins placed by automatic annotation (unreviewed entries).

Other members. Genes: DAEQUDRAFT_704197 (A0A165TA43)

Pathway: UMP biosynthesis via salvage pathway (pyrimidine metabolism) in Daedalea quercina L-15889.
